# Histidine metabolism - Ostreococcus lucimarinus
KEGG pathway olu00340
Organism: Ostreococcus lucimarinus (Eukaryotes > Plants > Green algae > Mamiellophyceae)
The steps and any description are KEGG's general ones. This genome's genes are matched to them by orthology.
Class: Metabolism > Amino acid metabolism

Histidine biosynthesis, PRPP => histidine (module M00026, complete in this genome)
(1) 5-Phospho-alpha-D-ribose 1-diphosphate <=> 1-(5-Phospho-D-ribosyl)-ATP. 1-(5-Phospho-D-ribosyl)-ATP + Diphosphate <=> ATP + 5-Phospho-alpha-D-ribose 1-diphosphate (R01071, EC 2.4.2.17). Catalysed by ATP phosphoribosyltransferase: OSTLU_28808.
(2) 1-(5-Phospho-D-ribosyl)-ATP => Phosphoribosyl-AMP. 1-(5-Phospho-D-ribosyl)-ATP + H2O <=> Phosphoribosyl-AMP + Diphosphate (R04035, EC 3.6.1.31). Catalysed by phosphoribosyl-AMP cyclohydrolase / phosphoribosyl-ATP pyrophosphohydrolase: OSTLU_31034.
(3) Phosphoribosyl-AMP => 5-(5-Phospho-D-ribosylaminoformimino)-1-(5-phosphoribosyl)-imidazole-4-carboxamide. Phosphoribosyl-AMP + H2O <=> 5-(5-Phospho-D-ribosylaminoformimino)-1-(5-phosphoribosyl)-imidazole-4-carboxamide (R04037, EC 3.5.4.19). Catalysed by phosphoribosyl-AMP cyclohydrolase / phosphoribosyl-ATP pyrophosphohydrolase: OSTLU_31034.
(4) 5-(5-Phospho-D-ribosylaminoformimino)-1-(5-phosphoribosyl)-imidazole-4-carboxamide <=> N-(5'-Phospho-D-1'-ribulosylformimino)-5-amino-1-(5''-phospho-D-ribosyl)-4-imidazolecarboxamide (R04640, EC 5.3.1.16). Catalysed by phosphoribosylformimino-5-aminoimidazole carboxamide ribotide isomerase: OSTLU_35464.
(5) N-(5'-Phospho-D-1'-ribulosylformimino)-5-amino-1-(5''-phospho-D-ribosyl)-4-imidazolecarboxamide => D-erythro-1-(Imidazol-4-yl)glycerol 3-phosphate. N-(5'-Phospho-D-1'-ribulosylformimino)-5-amino-1-(5''-phospho-D-ribosyl)-4-imidazolecarboxamide + L-Glutamine <=> D-erythro-1-(Imidazol-4-yl)glycerol 3-phosphate + 1-(5'-Phosphoribosyl)-5-amino-4-imidazolecarboxamide + L-Glutamate (R04558, EC 4.3.2.10). Catalysed by imidazole glycerol-phosphate synthase: OSTLU_26336.
(6) D-erythro-1-(Imidazol-4-yl)glycerol 3-phosphate => 3-(Imidazol-4-yl)-2-oxopropyl phosphate. D-erythro-1-(Imidazol-4-yl)glycerol 3-phosphate <=> 3-(Imidazol-4-yl)-2-oxopropyl phosphate + H2O (R03457, EC 4.2.1.19). Catalysed by imidazoleglycerol-phosphate dehydratase: OSTLU_38080.
(7) 3-(Imidazol-4-yl)-2-oxopropyl phosphate <=> L-Histidinol phosphate. L-Histidinol phosphate + 2-Oxoglutarate <=> 3-(Imidazol-4-yl)-2-oxopropyl phosphate + L-Glutamate (R03243, EC 2.6.1.9). Catalysed by histidinol-phosphate aminotransferase: his8 (OSTLU_119523).
(8) L-Histidinol phosphate => L-Histidinol. L-Histidinol phosphate + H2O <=> L-Histidinol + Orthophosphate (R03013, EC 3.1.3.15). Catalysed by inositol-phosphate phosphatase / L-galactose 1-phosphate phosphatase / histidinol-phosphatase: OSTLU_31726.
(9) L-Histidinol => L-Histidinal. L-Histidinol + NAD+ <=> L-Histidinal + NADH + H+ (R03012, EC 1.1.1.23). Catalysed by histidinol dehydrogenase: OSTLU_13980.
(10) L-Histidinal => L-Histidine. L-Histidinal + H2O + NAD+ <=> L-Histidine + NADH + H+ (R01163, EC 1.1.1.23). Catalysed by histidinol dehydrogenase: OSTLU_13980.

Further reactions
- Imidazole-4-acetaldehyde => Imidazole-4-acetate. Imidazole-4-acetaldehyde + NAD+ + H2O <=> Imidazole-4-acetate + NADH + H+ (R04065, EC 1.2.1.3). Catalysed by aldehyde dehydrogenase (NAD+): OSTLU_13873.
- Carnosine => beta-Alanyl-N(pi)-methyl-L-histidine. S-Adenosyl-L-methionine + Carnosine <=> S-Adenosyl-L-homocysteine + beta-Alanyl-N(pi)-methyl-L-histidine (R02144, EC 2.1.1.22). Catalysed by carnosine N-methyltransferase: OSTLU_38469.

Compounds on the reference map, across all species
L-Glutamate; 2-Oxoglutarate; L-Aspartate; 5-Phospho-alpha-D-ribose 1-diphosphate; L-Histidine; Carnosine; Histamine; N-Formimino-L-glutamate; Urocanate; L-Histidinol; N-Formyl-L-aspartate; N-Formyl-L-glutamate; L-Histidinol phosphate; N(pi)-Methyl-L-histidine; beta-Alanyl-N(pi)-methyl-L-histidine; 3-(Imidazol-4-yl)-2-oxopropyl phosphate; L-Histidinal; 1-(5-Phospho-D-ribosyl)-ATP; Phosphoribosyl-AMP; Imidazole-4-acetate; Imidazol-5-yl-pyruvate; N-Formimino-L-aspartate; 4-Imidazolone-5-propanoate; 1-(5-Phosphoribosyl)imidazole-4-acetate; D-erythro-1-(Imidazol-4-yl)glycerol 3-phosphate; 1-(5'-Phosphoribosyl)-5-amino-4-imidazolecarboxamide; 5-(5-Phospho-D-ribosylaminoformimino)-1-(5-phosphoribosyl)-imidazole-4-carboxamide; N-(5'-Phospho-D-1'-ribulosylformimino)-5-amino-1-(5''-phospho-D-ribosyl)-4-imidazolecarboxamide; N-Methylhistamine; Imidazole-4-acetaldehyde; (1-Ribosylimidazole)-4-acetate; 4-Imidazolone-5-acetate; 4-(beta-Acetylaminoethyl)imidazole; Hydantoin-5-propionate; Imidazole lactate; Ergothioneine; Thiourocanic acid; 4-Oxoglutaramate; Hercynine; Methylimidazole acetaldehyde; Methylimidazoleacetic acid; N-Carbamyl-L-glutamate; Isoglutamine; Formylisoglutamine; Dihydrourocanate; S-(Hercyn-2-yl)-L-cysteine S-oxide; gamma-L-Glutamyl-S-(hercyn-2-yl)-L-cysteine S-oxide

Modules complete in this genome
- Histidine biosynthesis, PRPP => histidine (M00026)

Related pathways
- Pentose phosphate pathway; Purine metabolism; Alanine, aspartate and glutamate metabolism
